Lipid A biosynthesis in Limnobacter SAORIC-580

Genome GCF_013004065.1 (Betaproteobacteria); 9 of 9 orthologous groups present.

- LpxA, Acyl-[acyl carrier protein]--UDP-N-acetylglucosamine O-acyltransferase (COG1043; EC 2.3.1.129): HKT17_RS07790 (WP_171099095.1, 262 aa)
  a (3R)-hydroxyacyl-[ACP] + UDP-N-acetyl-alpha-D-glucosamine = a UDP-3-O-[(3R)-3-hydroxyacyl]-N-acetyl-alpha-D-glucosamine + holo-[ACP]
- LpxC, UDP-3-O-acyl-N-acetylglucosamine deacetylase (COG0774; EC 3.5.1.108): HKT17_RS12910 (WP_171100592.1, 306 aa)
  a UDP-3-O-[(3R)-3-hydroxyacyl]-N-acetyl-alpha-D-glucosamine + H2O = a UDP-3-O-[(3R)-3-hydroxyacyl]-alpha-D-glucosamine + acetate
- LpxD, UDP-3-O-[3-hydroxymyristoyl] glucosamine N-acyltransferase (COG1044; EC 2.3.1.191): HKT17_RS07800 (WP_171099097.1, 361 aa)
  a UDP-3-O-[(3R)-3-hydroxyacyl]-alpha-D-glucosamine + a (3R)-hydroxyacyl-[ACP] = a UDP-2-N,3-O-bis[(3R)-3-hydroxyacyl]-alpha-D-glucosamine + holo-[ACP] + H(+)
- LpxB, Lipid A disaccharide synthetase (COG0763; EC 2.4.1.182): HKT17_RS07785 (WP_171099093.1, 389 aa)
  a lipid X + a UDP-2-N,3-O-bis[(3R)-3-hydroxyacyl]-alpha-D-glucosamine = a lipid A disaccharide + UDP + H(+)
- LpxK, Tetraacyldisaccharide-1-P 4'-kinase (Lipid A 4'-kinase) (COG1663; EC 2.7.1.130): HKT17_RS10870 (WP_105029607.1, 356 aa)
  a lipid A disaccharide + ATP = a lipid IVA + ADP + H(+)
- KdsA, 3-deoxy-D-manno-octulosonic acid (KDO) 8-phosphate synthase (COG2877; EC 2.5.1.55): HKT17_RS05945 (WP_171098577.1, 285 aa)
  D-arabinose 5-phosphate + phosphoenolpyruvate + H2O = 3-deoxy-alpha-D-manno-2-octulosonate-8-phosphate + phosphate
- KdsB, CMP-2-keto-3-deoxyoctulosonic acid synthetase (COG1212; EC 2.7.7.38): HKT17_RS10880 (WP_105029609.1, 253 aa)
  3-deoxy-alpha-D-manno-oct-2-ulosonate + CTP = CMP-3-deoxy-beta-D-manno-octulosonate + diphosphate
- KdtA, 3-deoxy-D-manno-octulosonic-acid transferase (COG1519; EC 2.4.99.12;EC 2.4.99.13): HKT17_RS02395 (WP_205882478.1, 432 aa)
  a lipid IVA + CMP-3-deoxy-beta-D-manno-octulosonate = an alpha-Kdo-(2->6)-lipid IVA + CMP + H(+); an alpha-Kdo-(2->6)-lipid IVA + CMP-3-deoxy-beta-D-manno-octulosonate = an alpha-Kdo-(2->4)-alpha-Kdo-(2->6)-lipid IVA + CMP + H(+)
- LpxP, Palmitoleoyl-ACP: Kdo2-lipid-IV acyltransferase (COG1560; EC 2.3.1.242): HKT17_RS11340 (WP_205882425.1, 284 aa), HKT17_RS11345 (WP_171100159.1, 288 aa)
  (9Z)-hexadecenoyl-[ACP] + alpha-Kdo-(2->4)-alpha-Kdo-(2->6)-lipid IVA (E. coli) = (9Z)-hexadecenoyl-(Kdo)2-lipid IVA (E. coli) + holo-[ACP]
